Organism: Solanum tuberosum
Source: MapMan bin assignment (Mercator4 v7, UniTato)

Polarisation (7):
Soltu.DM.04G010080, Soltu.DM.07G027470, Soltu.DM.05G011520, Soltu.DM.09G009990, Soltu.DM.03G009170, Soltu.DM.06G010820, Soltu.DM.11G000080

Regulatory protein *(SOK) (7):
Soltu.DM.01G028690, Soltu.DM.04G007290, Soltu.DM.04G021730, Soltu.DM.06G007190, Soltu.DM.06G031140, Soltu.DM.11G020820, Soltu.DM.11G026610

MapMan bin: Plant reproduction > embryogenesis > asymmetric cell division
Identifier: 28.3.1
Parent bin: Plant reproduction > embryogenesis
Child terms with annotated genes: Plant reproduction > embryogenesis > asymmetric cell division > cell polarisation (7); Plant reproduction > embryogenesis > asymmetric cell division > regulatory protein *(SOK) (7)
